Streptomycin biosynthesis - Serratia inhibens
KEGG pathway sply00521
Organism: Serratia inhibens (Prokaryotes > Bacteria > Enterobacteria > Serratia)
Genes are placed on KEGG's reference pathway by orthology. The organism may not use every step.
Class: Metabolism > Biosynthesis of other secondary metabolites

Streptomycin is an aminocyclitol-aminoglycoside antibiotic produced by Streptomyces griseus. Streptomycin consists of aminocyclitol (streptidine), 6-deoxyhexose (streptose), and N-methyl-L-glucosamine moieties, which are formed by independent biosynthetic pathways. All of the moieties are derived from D-glucose. The streptidine moiety is synthesized via myo-inositol, which is then oxidized at C-1 and transaminated to give scyllo-inosamine. After phosphorylation, the compound is transamidinated by arginine. The same procedure is repeated at the C-3 position. The streptose moiety is made from D-glucose via a dTDP-glucose pathway. The exact biosynthetic route for the N-methyl-L-glucosamine moiety is unknown, though the biosynthetic gene cluster have been proposed.

## dTDP-L-Rha biosynthesis, Glc-1P => dTDP-L-Rha (module M00793, partly present)
Step 1: D-Glucose 1-phosphate => dTDP-glucose. dTTP + D-Glucose 1-phosphate <=> Diphosphate + dTDP-glucose (R02328, EC 2.7.7.24). Catalysed by glucose-1-phosphate thymidylyltransferase: rmlA2 (Q5A_000705).
Step 2: dTDP-glucose => dTDP-4-oxo-6-deoxy-D-glucose. dTDP-glucose <=> dTDP-4-oxo-6-deoxy-D-glucose + H2O (R06513, EC 4.2.1.46). Catalysed by dTDP-glucose 4,6-dehydratase: rffG (Q5A_000700).
Step 3: dTDP-4-oxo-6-deoxy-D-glucose => dTDP-4-dehydro-beta-L-rhamnose. Reaction R06514. No gene is listed for this step.
Step 4: dTDP-4-dehydro-beta-L-rhamnose => dTDP-L-rhamnose. Reaction R02777. No gene is listed for this step.

## Further reactions
  D-Glucose 1-phosphate <=> D-Glucose 6-phosphate (R08639, EC 5.4.2.2). Catalysed by phosphoglucomutase: pgm (Q5A_006230).
  1D-myo-Inositol 3-phosphate => myo-Inositol. 1D-myo-Inositol 3-phosphate + H2O <=> myo-Inositol + Orthophosphate (R01187, EC 3.1.3.25). Catalysed by myo-inositol-1(or 4)-monophosphatase: suhB_1 (Q5A_016295), suhB_2 (Q5A_019195).
  myo-Inositol => 2,4,6/3,5-Pentahydroxycyclohexanone. myo-Inositol + NAD+ <=> 2,4,6/3,5-Pentahydroxycyclohexanone + NADH + H+ (R01183, EC 1.1.1.18). Catalysed by myo-inositol 2-dehydrogenase / D-chiro-inositol 1-dehydrogenase: iolX_1 (Q5A_012440), idhA (Q5A_016175), iolG (Q5A_024260).
  D-Glucose => D-Glucose 6-phosphate. ATP + D-Glucose <=> ADP + D-Glucose 6-phosphate (R00299, EC 2.7.1.2). Catalysed by glucokinase: glk (Q5A_018010).

## Compounds on the reference map, across all species
D-Glucose; D-Glucose 6-phosphate; D-Glucose 1-phosphate; myo-Inositol; Streptomycin; dTDP-4-dehydro-beta-L-rhamnose; 2,4,6/3,5-Pentahydroxycyclohexanone; dTDP-glucose; Streptidine 6-phosphate; Streptomycin 6-phosphate; 1-Amino-1-deoxy-scyllo-inositol; Dihydrostreptomycin 6-phosphate; 1-Amino-1-deoxy-scyllo-inositol 4-phosphate; 1-Guanidino-1-deoxy-scyllo-inositol 4-phosphate; 1D-1-Guanidino-3-amino-1,3-dideoxy-scyllo-inositol; dTDP-L-rhamnose; dTDP-L-dihydrostreptose; 1D-myo-Inositol 3-phosphate; 1-Guanidino-1-deoxy-scyllo-inositol; 1D-1-Guanidino-1-deoxy-3-dehydro-scyllo-inositol; O-(1->4)-alpha-L-Dihydrostreptosyl-streptidine 6-phosphate; NDP-N-methyl-L-glucosamine; N1-Amidinostreptamine 6-phosphate; dTDP-4-oxo-6-deoxy-D-glucose

## Related pathways
  Polyketide sugar unit biosynthesis
